tRNA modification in Rufibacter tibetensis 1351

Genome GCF_001310085.1 (Bacteroidota); 35 of 67 orthologous groups present.

- DusA, tRNA-dihydrouridine synthase (COG0042; EC 1.3.1.91): DC20_RS07510 (WP_062543260.1, 332 aa)
  (1) 5,6-dihydrouridine(20) in tRNA + NADP(+) = uridine(20) in tRNA + NADPH + H(+). (2) 5,6-dihydrouridine(20) in tRNA + NAD(+) = uridine(20) in tRNA + NADH + H(+)
- MiaA, tRNA A37 N6-isopentenylltransferase MiaA (COG0324; EC 2.5.1.75): DC20_RS21345 (WP_062545712.1, 306 aa)
  adenosine(37) in tRNA + dimethylallyl diphosphate = N(6)-dimethylallyladenosine(37) in tRNA + diphosphate
- MiaB, tRNA A37 methylthiotransferase MiaB (COG0621; EC 2.8.4.3): DC20_RS06185 (WP_062543028.1, 452 aa), DC20_RS17735 (WP_062545051.1, 477 aa), DC20_RS17820 (WP_062545064.1, 439 aa)
  N(6)-dimethylallyladenosine(37) in tRNA + (sulfur carrier)-SH + AH2 + 2 S-adenosyl-L-methionine = 2-methylsulfanyl-N(6)-dimethylallyladenosine(37) in tRNA + (sulfur carrier)-H + 5'-deoxyadenosine + L-methionine + A + S-adenosyl-L-homocysteine + 2 H(+)
- MiaE, tRNA isopentenyl-2-thiomethyl-A37 hydroxylase MiaE (COG4445): DC20_RS17770 (WP_071885501.1, 197 aa)
- TsaB, tRNA A37 threonylcarbamoyladenosine modification protein TsaB (COG1214): DC20_RS10440 (WP_062543781.1, 229 aa)
- TsaC, tRNA A37 threonylcarbamoyladenosine synthetase subunit TsaC/SUA5/YrdC (COG0009; EC 2.7.7.87): DC20_RS02395 (WP_062542362.1, 209 aa), DC20_RS06935 (WP_062543161.1, 320 aa)
  L-threonine + hydrogencarbonate + ATP = L-threonylcarbamoyladenylate + diphosphate + H2O
- TsaD, tRNA A37 threonylcarbamoyltransferase TsaD (COG0533; EC 2.3.1.234): DC20_RS16840 (WP_062544898.1, 334 aa)
  L-threonylcarbamoyladenylate + adenosine(37) in tRNA = N(6)-L-threonylcarbamoyladenosine(37) in tRNA + AMP + H(+)
- TsaE, tRNA A37 threonylcarbamoyladenosine biosynthesis protein TsaE (COG0802): DC20_RS03555 (WP_062542577.1, 159 aa)
- TrmB, tRNA G46 N7-methylase TrmB (COG0220; EC 2.1.1.33): DC20_RS18655 (WP_062545217.1, 217 aa)
  guanosine(46) in tRNA + S-adenosyl-L-methionine = N(7)-methylguanosine(46) in tRNA + S-adenosyl-L-homocysteine
- TrmD, tRNA G37 N-methylase TrmD (COG0336; EC 2.1.1.228): DC20_RS12215 (WP_062544085.1, 229 aa)
  guanosine(37) in tRNA + S-adenosyl-L-methionine = N(1)-methylguanosine(37) in tRNA + S-adenosyl-L-homocysteine + H(+)
- MnmA, tRNA U34 2-thiouridine synthase MnmA/TrmU, contains the PP-loop ATPase domain (COG0482; EC 2.8.1.13): DC20_RS18645 (WP_062545215.1, 368 aa)
  S-sulfanyl-L-cysteinyl-[protein] + uridine(34) in tRNA + AH2 + ATP = 2-thiouridine(34) in tRNA + L-cysteinyl-[protein] + A + AMP + diphosphate + H(+)
- MnmC, tRNA U34 5-methylaminomethyl-2-thiouridine-forming methyltransferase MnmC (COG4121; EC 2.1.1.61): DC20_RS06145 (WP_062543020.1, 224 aa)
  5-aminomethyl-2-thiouridine(34) in tRNA + S-adenosyl-L-methionine = 5-methylaminomethyl-2-thiouridine(34) in tRNA + S-adenosyl-L-homocysteine + H(+)
- MnmE, tRNA U34 5-carboxymethylaminomethyl modifying GTPase MnmE/TrmE (COG0486): DC20_RS18980 (WP_062545274.1, 459 aa)
- MnmG, tRNA U34 5-carboxymethylaminomethyl modifying enzyme MnmG/GidA (COG0445): DC20_RS08520 (WP_062543442.1, 620 aa)
- PcnB, tRNA nucleotidyltransferase/poly(A) polymerase (COG0617; EC 2.7.7.72): DC20_RS13800 (WP_062544370.1, 474 aa)
  a tRNA precursor + 2 CTP + ATP = a tRNA with a 3' CCA end + 3 diphosphate
- QueA, S-adenosylmethionine:tRNA-ribosyltransferase-isomerase (queuine synthetase) (COG0809; EC 2.4.99.17): DC20_RS02020 (WP_062542297.1, 410 aa), DC20_RS06730 (WP_062543125.1, 348 aa), DC20_RS23315 (WP_169788147.1, 32 aa)
  7-aminomethyl-7-carbaguanosine(34) in tRNA + S-adenosyl-L-methionine = epoxyqueuosine(34) in tRNA + adenine + L-methionine + 2 H(+)
- QueD, 6-pyruvoyl-tetrahydropterin synthase (COG0720; EC 4.1.2.50): DC20_RS01770 (WP_062542252.1, 138 aa), DC20_RS12125 (WP_062544069.1, 135 aa)
  7,8-dihydroneopterin 3'-triphosphate + H2O = 6-carboxy-5,6,7,8-tetrahydropterin + triphosphate + acetaldehyde + 2 H(+)
- QueE, 7-carboxy-7-deazaguanine synthase NrdG/QueE (COG0602; EC:4.3.99.3): DC20_RS17155 (WP_218918766.1, 193 aa)
  6-carboxy-5,6,7,8-tetrahydropterin + H(+) = 7-carboxy-7-carbaguanine + NH4(+)
- QueG, Epoxyqueuosine reductase QueG (queuosine biosynthesis) (COG1600; EC 1.17.99.6): DC20_RS12715 (WP_062544170.1, 323 aa)
  epoxyqueuosine(34) in tRNA + AH2 = queuosine(34) in tRNA + A + H2O
- Gcd14, tRNA A58 N-methylase Trm61 (COG2519; EC 2.1.1.220): DC20_RS07235 (WP_071885399.1, 250 aa)
  adenosine(58) in tRNA + S-adenosyl-L-methionine = N(1)-methyladenosine(58) in tRNA + S-adenosyl-L-homocysteine + H(+)
- SpoU, tRNA G18 (ribose-2'-O)-methylase SpoU (COG0566; EC 2.1.1.34): DC20_RS09560 (WP_062543630.1, 161 aa), DC20_RS10785 (WP_062543839.1, 181 aa), DC20_RS12975 (WP_062544217.1, 270 aa), DC20_RS18320 (WP_062545155.1, 248 aa)
  guanosine(18) in tRNA + S-adenosyl-L-methionine = 2'-O-methylguanosine(18) in tRNA + S-adenosyl-L-homocysteine + H(+)
- TadA, tRNA(Arg) A34 adenosine deaminase TadA (COG0590; EC 3.5.4.33): DC20_RS10660 (WP_245652192.1, 148 aa), DC20_RS13085 (WP_062544237.1, 145 aa), DC20_RS16665 (WP_062544864.1, 161 aa)
  adenosine(34) in tRNA + H2O + H(+) = inosine(34) in tRNA + NH4(+)
- RluF, tRNA(Tyr)-35 pseudouridylate synthase RluF (COG1187): DC20_RS08320 (WP_062543405.1, 611 aa), DC20_RS13680 (WP_083470327.1, 201 aa), DC20_RS17970 (WP_062545093.1, 194 aa), DC20_RS19700 (WP_062545413.1, 230 aa), DC20_RS22420 (WP_071885479.1, 408 aa)
- Tgt, Queuine/archaeosine tRNA-ribosyltransferase (COG0343; EC 2.4.2.29): DC20_RS04325 (WP_062542711.1, 376 aa)
  7-aminomethyl-7-carbaguanine + guanosine(34) in tRNA = 7-aminomethyl-7-carbaguanosine(34) in tRNA + guanine
- TilS, tRNA(Ile)-lysidine synthase TilS/MesJ or tRNA-C32 2-thiocytidine synthase TtcA (COG0037; EC 6.3.4.19;EC 2.8.1.-): DC20_RS02615 (WP_062542401.1, 442 aa)
  cytidine(34) in tRNA(Ile2) + L-lysine + ATP = lysidine(34) in tRNA(Ile2) + AMP + diphosphate + H(+)
- Trm4, tRNA-C34 or C48 C5-methylase Trm4/Trm9 (COG0144; EC:2.1.1.229;EC 2.1.1.-): DC20_RS08830 (WP_062543498.1, 471 aa)
  5-(carboxymethyl)uridine(34) in tRNA + S-adenosyl-L-methionine = 5-(2-methoxy-2-oxoethyl)uridine(34) in tRNA + S-adenosyl-L-homocysteine
- TrmA, tRNA/tmRNA/rRNA uracil-C5-methylase, TrmA/RlmC/RlmD family (COG2265; EC 2.1.1.35;EC 2.1.1.189;EC 2.1.1.190): DC20_RS11465 (WP_062543955.1, 396 aa), DC20_RS13895 (WP_062545964.1, 451 aa)
  uridine(54) in tRNA + S-adenosyl-L-methionine = 5-methyluridine(54) in tRNA + S-adenosyl-L-homocysteine + H(+); uridine(747) in 23S rRNA + S-adenosyl-L-methionine = 5-methyluridine(747) in 23S rRNA + S-adenosyl-L-homocysteine + H(+); uridine(1939) in 23S rRNA + S-adenosyl-L-methionine = 5-methyluridine(1939) in 23S rRNA + S-adenosyl-L-homocysteine + H(+)
- Dcm, tRNA-C38 C5-methylase DNMT2/TRDMT1 (COG0270; EC 2.1.1.204): DC20_RS19400 (WP_071885513.1, 314 aa)
  cytidine(38) in tRNA + S-adenosyl-L-methionine = 5-methylcytidine(38) in tRNA + S-adenosyl-L-homocysteine + H(+)
- CmoM, tRNA-U34 5-carboxymethoxyuridine methylase CmoM (COG2227; EC:2.1.1.-): DC20_RS03990 (WP_062542656.1, 271 aa), DC20_RS08515 (WP_062543441.1, 295 aa), DC20_RS08710 (WP_062543477.1, 269 aa), DC20_RS13370 (WP_062544292.1, 268 aa), DC20_RS16700 (WP_062544871.1, 238 aa), DC20_RS16945 (WP_062544915.1, 205 aa)
- TapT, tRNA-U47 aminocarboxypropyltransferase TapT (COG1187; EC:2.5.1.25): DC20_RS08320 (WP_062543405.1, 611 aa), DC20_RS13680 (WP_083470327.1, 201 aa), DC20_RS17970 (WP_062545093.1, 194 aa), DC20_RS19700 (WP_062545413.1, 230 aa), DC20_RS22420 (WP_071885479.1, 408 aa)
  a uridine in tRNA + S-adenosyl-L-methionine = a 3-[(3S)-3-amino-3-carboxypropyl]uridine in tRNA + S-methyl-5'-thioadenosine + H(+)
- TrmN6, tRNA1(Val) A37 N6-methylase TrmN6 (COG4123; EC 2.1.1.223): DC20_RS03090 (WP_062542490.1, 237 aa)
  adenosine(37) in tRNA1(Val) + S-adenosyl-L-methionine = N(6)-methyladenosine(37) in tRNA1(Val) + S-adenosyl-L-homocysteine + H(+)
- TrmR, tRNA 5-hydroxyU34 O-methylase TrmR/YrrM (COG4122; EC 2.1.1.-): DC20_RS03820 (WP_062542625.1, 214 aa), DC20_RS16955 (WP_062546015.1, 256 aa)
- Trm14, tRNA-G6 N2-methylase Trm14 (COG0116; EC 2.1.1.256): DC20_RS16290 (WP_062544799.1, 395 aa)
  guanosine(6) in tRNA + S-adenosyl-L-methionine = N(2)-methylguanosine(6) in tRNA + S-adenosyl-L-homocysteine + H(+)
- TruA, tRNA-U38,U39,U40 pseudouridine synthase TruA (COG0101; EC 5.4.99.12): DC20_RS07875 (WP_062543323.1, 269 aa)
  uridine(38/39/40) in tRNA = pseudouridine(38/39/40) in tRNA
- TruB, tRNA-U55 pseudouridine synthase TruB (COG0130; EC 5.4.99.25): DC20_RS16815 (WP_062544893.1, 236 aa)
  uridine(55) in tRNA = pseudouridine(55) in tRNA
Not found in this genome: TcdA (COG1179), Bud32 (COG3642), Pcc1 (COG2892), Trm11 (COG1041), QueC (COG0603), QueFC (COG0780), CCA1 (COG1746), Cgi121 (COG1617), Pus10 (COG1258), SEN2 (COG1676), SelU (COG2603), Tan1 (COG1818), Thg1 (COG4021), TiaS (COG1571), TmcA (COG1444), TmcAL (COG1323), Trl1 (COG5324), Trm5 (COG2520), Trm7 (COG0293), TrmFO (COG1206), TrmJ (COG0565), CmoB (COG0500), TrmK (COG2384), TrmL (COG0219), TrmO (COG1720), TrmY (COG1901), Trm1 (COG1867), Trm10 (COG2419), TruD (COG0585), Tyw1 (COG0731), Tyw3 (COG1590),  (COG2117)
